Ascorbate and aldarate metabolism - Magallana angulata (Portugese oyster)
KEGG pathway canu00053
Organism: Magallana angulata (Portugese oyster) (Eukaryotes > Animals > other Protostomes > Mollusks)
The steps and any description are KEGG's general ones. This genome's genes are matched to them by orthology.
Class: Metabolism > Carbohydrate metabolism

[Ascorbate biosynthesis, animals, glucose-1P => ascorbate (module M00129, partly present)]
Step 1: D-Glucose 1-phosphate => UDP-glucose. UTP + D-Glucose 1-phosphate <=> Diphosphate + UDP-glucose (R00289, EC 2.7.7.9). Catalysed by UTP--glucose-1-phosphate uridylyltransferase: 128177087.
Step 2: UDP-glucose => UDP-glucuronate. UDP-glucose + H2O + 2 NAD+ <=> UDP-glucuronate + 2 NADH + 2 H+ (R00286, EC 1.1.1.22). Catalysed by UDPglucose 6-dehydrogenase: 128192534.
Step 3: UDP-glucuronate <=> beta-D-Glucuronoside. Reaction R01383. No gene is listed for this step.
Step 4: beta-D-Glucuronoside => D-Glucuronate. H2O + beta-D-Glucuronoside <=> D-Glucuronate + Alcohol (R01478, EC 3.2.1.31). Catalysed by beta-glucuronidase: 128188162.
Step 5: D-Glucuronate <=> L-Gulonate. Reaction R01481. No gene is listed for this step.
Step 6: L-Gulonate <=> L-Gulono-1,4-lactone. L-Gulono-1,4-lactone + H2O <=> L-Gulonate (R02933, EC 3.1.1.17). Catalysed by gluconolactonase: 128164456, 128166736, 128166737, 128166741, 128166747, 128166902.
Step 7: L-Gulono-1,4-lactone => Ascorbate. L-Gulono-1,4-lactone + Oxygen <=> L-xylo-Hexulonolactone + Hydrogen peroxide (R03184, EC 1.1.3.8). Catalysed by L-gulonolactone oxidase: 128161217, 128161736, 128162190. Then: Ascorbate <=> L-xylo-Hexulonolactone (R00647). Non-enzymatic. Alternatively: L-Gulono-1,4-lactone + Oxygen <=> Ascorbate + Hydrogen peroxide (R10053, EC 1.1.3.8). Catalysed by L-gulonolactone oxidase: 128161217, 128161736, 128162190.

[Further reactions]
- myo-Inositol => D-Glucuronate. myo-Inositol + Oxygen <=> D-Glucuronate + H2O (R01184, EC 1.13.99.1). Catalysed by inositol oxygenase: 128157065.
- D-Glucuronolactone <=> D-Glucarate. D-Glucuronolactone + NAD+ + 2 H2O <=> D-Glucarate + NADH + H+ (R02957, EC 1.2.1.3). Catalysed by aldehyde dehydrogenase (NAD+): 128177101, 128183517; aldehyde dehydrogenase family 9 member A1: 128162343; aldehyde dehydrogenase family 7 member A1: 128178367.
- 2,5-Dioxopentanoate <=> 2-Oxoglutarate. 2,5-Dioxopentanoate + NADP+ + H2O <=> 2-Oxoglutarate + NADPH + H+ (R00264, EC 1.2.1.3). Catalysed by aldehyde dehydrogenase (NAD+): 128177101, 128183517.
